Gluconeogenesis in Faecalicatena contorta

Class: Carbohydrate biosynthesis. Proteins placed by automatic annotation (unreviewed entries).

Member: fructose-bisphosphatase (EC 3.1.3.11). Genes: fbp (SAMN05216529_12623, A0A315ZPS4)
  beta-D-fructose 1,6-bisphosphate + H2O = beta-D-fructose 6-phosphate + phosphate [RHEA:11064]
Member: glucose-6-phosphate isomerase (EC 5.3.1.9). Genes: pgi (SAMN05216529_10840, A0A315ZVZ1)
  alpha-D-glucose 6-phosphate = beta-D-fructose 6-phosphate [RHEA:11816]
Member: triose-phosphate isomerase (EC 5.3.1.1). Genes: SAMN05216529_1184 (A0A315ZPE4), SAMN05216529_111110 (A0A315ZTF6), tpiA (SAMN05216529_10148, A0A316A2R1)
  D-glyceraldehyde 3-phosphate = dihydroxyacetone phosphate [RHEA:18585]
Member: phosphoenolpyruvate carboxykinase (ATP) (EC 4.1.1.49). Genes: SAMN05216529_101285 (A0A316A2E6)
  oxaloacetate + ATP = phosphoenolpyruvate + ADP + CO2 [RHEA:18617]
Member: L-serine ammonia-lyase (EC 4.3.1.17). Genes: SAMN05216529_101413 (A0A316A3Z3)
  L-serine = pyruvate + NH4(+) [RHEA:19169]
